GMP biosynthesis in Sandarakinorhabdus cyanobacteriorum

Class: Purine metabolism. Proteins placed by automatic annotation (unreviewed entries).

Sub-pathway: GMP from XMP (L-Gln route)
Step 1 of 1: GMP synthase (glutamine-hydrolyzing) (EC 6.3.5.2). Genes: guaA (CHU93_16385, A0A255Y467)
  XMP + L-glutamine + ATP + H2O = GMP + L-glutamate + AMP + diphosphate + 2 H(+) [RHEA:11680]
